One subsystem of EMBL GEMs Lactobacillus amylophilus DSM 20533 JCM 1125, a genome-scale metabolic model of Lactobacillus amylophilus DSM 20533 JCM 1125: 27 reactions and 1 gene.
The model file names no subsystems; reactions are grouped by the subsystem or pathway that their identifiers have in BiGG, VMH, KEGG or MetaCyc, so a group may be only a fragment of its pathway.

reaction | equation | compartment | EC | gene rule | PMID
23cAMP transport via diffusion (extracellular to periplasm) | 2',3'-Cyclic AMP [extracellular space] <=> 2',3'-Cyclic AMP [periplasm] | several | - | - | -
23cGMP transport via diffusion (extracellular to periplasm) | 2',3'-Cyclic GMP [extracellular space] <=> 2',3'-Cyclic GMP [periplasm] | several | - | - | -
23cUMP transport via diffusion (extracellular to periplasm) | 2',3'-Cyclic UMP [extracellular space] <=> 2',3'-Cyclic UMP [periplasm] | several | - | - | -
LalaDgluMdapDala (pentapeptide) transport via diffusion (extracellular to periplasm) | L-alanine-D-glutamate-meso-2,6-diaminoheptanedioate-D-alanine [extracellular space] <=> L-alanine-D-glutamate-meso-2,6-diaminoheptanedioate-D-alanine [periplasm] | several | - | - | -
N-acetylmuramate transport via diffusion (extracellular to periplasm) | N-Acetylmuramate [extracellular space] => N-Acetylmuramate [periplasm] | several | - | - | -
Adenine transport via diffusion (extracellular to periplasm) | Adenine [extracellular space] <=> Adenine [periplasm] | several | - | - | -
Aminoimidazole riboside transport via diffusion extracellular to periplasm | Aminoimidazole-riboside [extracellular space] <=> Aminoimidazole-riboside [periplasm] | several | - | - | -
GlcNAc-anhMurNAc transport via diffusion (extracellular to periplasm) | N-Acetyl-D-glucosamine(anhydrous)N-Acetylmuramic acid [extracellular space] <=> N-Acetyl-D-glucosamine(anhydrous)N-Acetylmuramic acid [periplasm] | several | - | - | -
L-arginine transport via diffusion (extracellular to periplasm) | L-Arginine [extracellular space] <=> L-Arginine [periplasm] | several | - | - | -
Cadmium (Cd+2) transport via diffusion (extracellular to periplasm) | Cadmium [extracellular space] <=> Cadmium [periplasm] | several | - | - | -
Chloride (Cl-1) transport via diffusion (extracellular to periplasm) | Chloride [extracellular space] <=> Chloride [periplasm] | several | - | - | -
Cobalt (Co+2) transport via diffusion (extracellular to periplasm) | Co2+ [extracellular space] <=> Co2+ [periplasm] | several | - | - | -
L-carnitine transport via diffusion (extracellular to periplasm) | L-Carnitine [extracellular space] <=> L-Carnitine [periplasm] | several | - | - | -
Copper (Cu+1) transport via diffusion (extracellular to periplasm) | Cu+ [extracellular space] <=> Cu+ [periplasm] | several | - | - | -
D-Alanine transport via diffusion (extracellular to periplasm) | D-Alanine [extracellular space] <=> D-Alanine [periplasm] | several | - | - | -
D-arabinose transport via diffusion (extracellular to periplasm) | D Arabinose [extracellular space] <=> D Arabinose [periplasm] | several | - | WP_056945933.1 | -
Formaldehyde transport via diffusion (extracellular to periplasm) | Formaldehyde [extracellular space] <=> Formaldehyde [periplasm] | several | - | - | -
Glycerophoglycerol transport via diffusion (extracellular to periplasm) | Glycerophosphoglycerol [extracellular space] <=> Glycerophosphoglycerol [periplasm] | several | - | - | -
Guanosine transport via diffusion (extracellular to periplasm) | Guanosine [extracellular space] <=> Guanosine [periplasm] | several | - | - | -
H2O transport via diffusion (extracellular to periplasm) | H2O [extracellular space] <=> H2O [periplasm] | several | - | none (spontaneous) | -
L-histidine transport via diffusion (extracellular to periplasm) | L-Histidine [extracellular space] <=> L-Histidine [periplasm] | several | - | - | -
Hexanoate transport via diffusion (extracellular to periplasm) | Hexanoate (n-C6:0) [extracellular space] <=> Hexanoate (n-C6:0) [periplasm] | several | - | - | -
Potassium transport via diffusion (extracellular to periplasm) | Potassium [extracellular space] <=> Potassium [periplasm] | several | - | - | -
L-methionine transport via diffusion (extracellular to periplasm) | L-Methionine [extracellular space] <=> L-Methionine [periplasm] | several | - | - | -
Magnesium (Mg+2) transport via diffusion (extracellular to periplasm) | Magnesium [extracellular space] <=> Magnesium [periplasm] | several | - | - | -
Ammonia transport via diffusion (extracellular to periplasm) | Ammonium [extracellular space] <=> Ammonium [periplasm] | several | - | none (spontaneous) | -
Salicin transport transport via diffusion extracellular to periplasm | Salicin [extracellular space] <=> Salicin [periplasm] | several | - | WP_056945933.1 | -

Subsystem: Transport, Outer Membrane Porin